One subsystem of Gut microbiome atlas model msp_1296c, a genome-scale metabolic model of unclassified Ruminococcaceae (metagenomic species pangenome msp_1296c): 6 reactions.
The model file names no subsystems; reactions are grouped by the subsystem or pathway that their identifiers have in BiGG, VMH, KEGG or MetaCyc, so a group may be only a fragment of its pathway.

- H2O + Inositol 1-phosphate → Phosphate + H+ + L-Inositol in the cytosol. myo-Inositol 1-phosphate phosphahydrolase (EC 3.1.3.25), no gene assigned.
- H2O + Inositol 4-phosphate → Phosphate + H+ + L-Inositol in the cytosol. myo-Inositol 4-phosphate phosphahydrolase (EC 3.1.3.25), no gene assigned.
- 2-Inosose → H2O + DKDI in the cytosol. 2,4,6/3,5-Pentahydroxycyclohexanone hydro-lyase (EC 4.2.1.44), no gene assigned.
- H2O + DKDI → H+ + 5-Deoxy glucuronic acid in the cytosol. rxn12147 (EC 3.7.1.-, 3.7.1.22), no gene assigned.
- 5-Deoxy glucuronic acid ⇌ DKH in the cytosol. rxn12146 (EC 5.3.1.-), no gene assigned.
- ATP + 5-Dehydro-2-deoxy-D-gluconate → ADP + DKHP in the cytosol. ATP:5-dehydro-2-deoxy-D-gluconate 6-phosphotransferase (EC 2.7.1.92), no gene assigned.

Subsystem: Inositol phosphate metabolism